Pathway: Cyanoamino acid metabolism - Nakamurella sp. PAMC28650
KEGG pathway naka00460
Organism: Nakamurella sp. PAMC28650 (Prokaryotes > Bacteria > Actinomycetota > Nakamurella)
The steps and any description are KEGG's general ones. This genome's genes are matched to them by orthology.
Class: Metabolism > Metabolism of other amino acids

Reactions:
alpha-Aminopropiononitrile => Alanine. alpha-Aminopropiononitrile + 2 H2O <=> Alanine + Ammonia (R03542, EC 3.5.5.1). Catalysed by nitrilase: H7F38_06845.
gamma-Amino-gamma-cyanobutanoate => Glutamate. gamma-Amino-gamma-cyanobutanoate + 2 H2O <=> Glutamate + Ammonia (R01887, EC 3.5.5.1). Catalysed by nitrilase: H7F38_06845.
3-Cyano-L-alanine => gamma-Glutamyl-beta-cyanoalanine. 3-Cyano-L-alanine + L-Glutamate <=> gamma-Glutamyl-beta-cyanoalanine + H2O (R03970, EC 2.3.2.2). Catalysed by gamma-glutamyltranspeptidase / glutathione hydrolase: H7F38_08150, H7F38_17735.
3-Aminopropiononitrile => gamma-Glutamyl-beta-aminopropiononitrile. 3-Aminopropiononitrile + L-Glutamate <=> gamma-Glutamyl-beta-aminopropiononitrile + H2O (R03971, EC 2.3.2.2). Catalysed by gamma-glutamyltranspeptidase / glutathione hydrolase: H7F38_08150, H7F38_17735.
Dhurrin => (S)-4-Hydroxymandelonitrile. Dhurrin + H2O <=> (S)-4-Hydroxymandelonitrile + beta-D-Glucose (R10035, EC 3.2.1.21). Catalysed by beta-glucosidase: H7F38_04080, H7F38_04775, H7F38_12150; beta-glucosidase: H7F38_00200, H7F38_02790.
Glycine <=> L-Serine. 5,10-Methylenetetrahydrofolate + Glycine + H2O <=> Tetrahydrofolate + L-Serine (R00945, EC 2.1.2.1). Catalysed by glycine hydroxymethyltransferase: H7F38_07080.
Prunasin => Mandelonitrile. Prunasin + H2O <=> Mandelonitrile + D-Glucose (R02558, EC 3.2.1.21). Catalysed by beta-glucosidase: H7F38_04080, H7F38_04775, H7F38_12150; beta-glucosidase: H7F38_00200, H7F38_02790.
Amygdalin => Prunasin. Prunasin + D-Glucose <=> Amygdalin + H2O (R02985, EC 3.2.1.21). Catalysed by beta-glucosidase: H7F38_04080, H7F38_04775, H7F38_12150; beta-glucosidase: H7F38_00200, H7F38_02790.
Lotaustralin => (2R)-2-Hydroxy-2-methylbutanenitrile. Lotaustralin + H2O <=> (2R)-2-Hydroxy-2-methylbutanenitrile + beta-D-Glucose (R10039, EC 3.2.1.21). Catalysed by beta-glucosidase: H7F38_04080, H7F38_04775, H7F38_12150; beta-glucosidase: H7F38_00200, H7F38_02790.
Linamarin => Acetone cyanohydrin. Linamarin + H2O <=> Acetone cyanohydrin + beta-D-Glucose (R10040, EC 3.2.1.21). Catalysed by beta-glucosidase: H7F38_04080, H7F38_04775, H7F38_12150; beta-glucosidase: H7F38_00200, H7F38_02790.
